Organism: Marinobacter subterrani. Proteins placed by automatic annotation (unreviewed entries).

Sub-pathway: UDP-alpha-D-glucuronate from UDP-alpha-D-glucose
Step 1 of 1: UDP-glucose 6-dehydrogenase (EC 1.1.1.22). Genes: Msub_10880 (A0A0J7J9Y3)
  UDP-alpha-D-glucose + 2 NAD(+) + H2O = UDP-alpha-D-glucuronate + 2 NADH + 3 H(+) [RHEA:23596]

Pathway: UDP-alpha-D-glucuronate biosynthesis (nucleotide-sugar biosynthesis) in Marinobacter subterrani.
